Organism: Streptomyces prasinopilosus. Proteins placed by automatic annotation (unreviewed entries).

Sub-pathway: N(2)-acetyl-L-ornithine from L-glutamate
Step 1 of 4: amino-acid N-acetyltransferase (EC 2.3.1.1); glutamate N-acetyltransferase (EC 2.3.1.35). Genes: argJ (SAMN05216505_10780, A0A1G6U9G3)
  L-glutamate + acetyl-CoA = N-acetyl-L-glutamate + CoA + H(+) [RHEA:24292]
  N(2)-acetyl-L-ornithine + L-glutamate = N-acetyl-L-glutamate + L-ornithine [RHEA:15349]
Step 2 of 4: acetylglutamate kinase (EC 2.7.2.8). Genes: argB (SAMN05216505_10779, A0A1G6UBE2)
  N-acetyl-L-glutamate + ATP = N-acetyl-L-glutamyl 5-phosphate + ADP [RHEA:14629]
Step 3 of 4: N-acetyl-gamma-glutamyl-phosphate reductase (EC 1.2.1.38). Genes: argC (SAMN05216505_10781, A0A1G6U9I2)
  N-acetyl-L-glutamate 5-semialdehyde + phosphate + NADP(+) = N-acetyl-L-glutamyl 5-phosphate + NADPH + H(+) [RHEA:21588]
Step 4 of 4: acetylornithine transaminase (EC 2.6.1.11). Genes: argD (SAMN05216505_10778, A0A1G6U9B6)
  N(2)-acetyl-L-ornithine + 2-oxoglutarate = N-acetyl-L-glutamate 5-semialdehyde + L-glutamate [RHEA:18049]

Sub-pathway: carbamoyl phosphate from bicarbonate
Step 1 of 1: carbamoyl-phosphate synthase (glutamine-hydrolyzing) (EC 6.3.5.5). Genes: carA (SAMN05216505_11771, A0A1G7A9Y8)
  hydrogencarbonate + L-glutamine + 2 ATP + H2O = carbamoyl phosphate + L-glutamate + 2 ADP + phosphate + 2 H(+) [RHEA:18633]
  L-glutamine + H2O = L-glutamate + NH4(+) [RHEA:15889]
Step 1 of 1: carbamoyl-phosphate synthase (glutamine-hydrolyzing) (EC 6.3.5.5); carbamoyl-phosphate synthase (ammonia) (EC 6.3.4.16). Genes: carB (SAMN05216505_11770, A0A1G7A863)
  hydrogencarbonate + L-glutamine + 2 ATP + H2O = carbamoyl phosphate + L-glutamate + 2 ADP + phosphate + 2 H(+) [RHEA:18633]
  hydrogencarbonate + NH4(+) + 2 ATP = carbamoyl phosphate + 2 ADP + phosphate + 2 H(+) [RHEA:18029]

Sub-pathway: L-arginine from L-ornithine and carbamoyl phosphate
Step 2 of 3: argininosuccinate synthase (EC 6.3.4.5). Genes: argG (SAMN05216505_10771, A0A1G6U8G7)
  L-citrulline + L-aspartate + ATP = 2-(N(omega)-L-arginino)succinate + AMP + diphosphate + H(+) [RHEA:10932]
Step 3 of 3: argininosuccinate lyase (EC 4.3.2.1). Genes: argH (SAMN05216505_10770, A0A1G6U8L0)
  2-(N(omega)-L-arginino)succinate = fumarate + L-arginine [RHEA:24020]

Not placed at a step:
Other members. Genes: argR (SAMN05216505_10777, A0A1G6U8Z1)

Pathway: L-arginine biosynthesis (amino-acid biosynthesis) in Streptomyces prasinopilosus.
